Pyridoxine 5'-phosphate biosynthesis in Pseudomonas protegens Pf-5

Class: Cofactor biosynthesis. Proteins placed by automatic annotation (unreviewed entries).

Sub-pathway: pyridoxine 5'-phosphate from D-erythrose 4-phosphate
Step 3 of 5: phosphoserine transaminase (EC 2.6.1.52). Genes: serC (PFL_4313, Q4K8M8)
  O-phospho-L-serine + 2-oxoglutarate = 3-phosphooxypyruvate + L-glutamate [RHEA:14329]
  4-(phosphooxy)-L-threonine + 2-oxoglutarate = (R)-3-hydroxy-2-oxo-4-phosphooxybutanoate + L-glutamate [RHEA:16573]
Step 4 of 5: 4-hydroxythreonine-4-phosphate dehydrogenase (EC 1.1.1.262). Genes: pdxA (PFL_5648, Q4K4X6)
  4-(phosphooxy)-L-threonine + NAD(+) = 3-amino-2-oxopropyl phosphate + CO2 + NADH [RHEA:32275]
